Acetyl-CoA biosynthesis in Deminuibacter soli

Class: Metabolic intermediate biosynthesis. Proteins placed by automatic annotation (unreviewed entries).

Sub-pathway: acetyl-CoA from acetate
Step 1 of 2: acetate kinase (EC 2.7.2.1). Genes: ackA (DXN05_14745, A0A3E1NH77)
  acetate + ATP = acetyl phosphate + ADP [RHEA:11352]
